superpathway of L-lysine, L-threonine and L-methionine biosynthesis II

Organism: Malus domestica
Source: MdomesticaCyc enzyme list, placed on PMN pathways by enzyme name (computationally predicted pathway/genome database)

Identifier: PWY-724
Pathway class: Amino Acid Biosynthesis
Sub-pathways: L-lysine biosynthesis VI; L-homoserine biosynthesis; L-methionine biosynthesis II (plants); L-threonine biosynthesis
Evidence in the reference record: computational

Summary (from the reference record of this pathway):
Summary from MetaCyc: Unlike the microbial aspartate superpathway where O-succinyl-homoserine is the intermediate for methionine biosynthesis from homoserine whereas O-phospho-homoserine is the intermediate for threonine biosynthesis (see superpathway of L-lysine, L-threonine and L-methionine biosynthesis I), plants utilize O-phospho-homoserine for the synthesis of both methionine and threonine. Thus in the plant aspartate superpathway O-phospho-homoserine is the branching point for methione and threonine biosynthesis, whereas in the microbial super pathway homoserine is the branching point.

Steps:
[L-homoserine biosynthesis]
1. L-aspartate + ATP => L-aspartyl-4-phosphate + ADP (EC 2.7.2.4; ASPARTATEKIN-RXN)
   enzyme: aspartate kinase, encoded by MD05G1003800, MD09G1003700, MD10G1004700, MD16G1129600, MD17G1007300
2. L-aspartyl-4-phosphate + NADPH + H+ <=> L-aspartate 4-semialdehyde + phosphate + NADP+ (EC 1.2.1.11; ASPARTATE-SEMIALDEHYDE-DEHYDROGENASE-RXN)
   enzyme: aspartate-semialdehyde dehydrogenase, encoded by MD13G1019500, MD13G1041100, MD16G1017700
3. L-aspartate 4-semialdehyde + NAD(P)H + H+ => L-homoserine + NAD(P)+ (EC 1.1.1.3; HOMOSERDEHYDROG-RXN)
   enzyme: homoserine dehydrogenase, encoded by MD05G1003800, MD05G1004700, MD10G1004700, MD11G1179300
[L-methionine biosynthesis II (plants)]
4. L-homoserine + ATP => H+ + O-phospho-L-homoserine + ADP (EC 2.7.1.39; HOMOSERKIN-RXN)
   enzyme: homoserine kinase, encoded by MD10G1142000
5. L-cysteine + O-phospho-L-homoserine => L-cystathionine + phosphate (EC 2.5.1.48; CYSPH-RXN)
   no enzyme is linked to this step in the database
6. L-cystathionine => 2-aminoprop-2-enoate + L-homocysteine (EC 4.4.1.8; RXN-15131)
   no enzyme is linked to this step in the database
7. 2-aminoprop-2-enoate => 2-iminopropanoate (RXN-15124; spontaneous)
8. 2-iminopropanoate + H2O => pyruvate + ammonium (EC 3.5.99.10; RXN-15127; spontaneous)
   enzyme: 2-iminopropanoate deaminase, encoded by MD03G1200800, MD11G1217800, MD11G1218500
9. 5-methyltetrahydropteroyl tri-L-glutamate + L-homocysteine => tetrahydropteroyl tri-L-glutamate + L-methionine (EC 2.1.1.14; HOMOCYSMET-RXN)
   enzyme: cobalamin-independent homocysteine transmethylase, encoded by MD11G1179000, MD12G1008100, MD14G1005500
   follows step 6
[L-lysine biosynthesis VI]
10. pyruvate + L-aspartate 4-semialdehyde => (2S,4S)-4-hydroxy-2,3,4,5-tetrahydrodipicolinate + H2O + H+ (EC 4.3.3.7; DIHYDRODIPICSYN-RXN)
   enzyme: 4-hydroxy-tetrahydrodipicolinate synthase, encoded by MD02G1201600
   follows step 2
11. (2S,4S)-4-hydroxy-2,3,4,5-tetrahydrodipicolinate + NAD(P)H + H+ => (S)-2,3,4,5-tetrahydrodipicolinate + NAD(P)+ + H2O (EC 1.17.1.8; RXN-14014)
   enzyme: 4-hydroxy-tetrahydrodipicolinate reductase, encoded by MD01G1197000, MD01G1197100, MD02G1000400, MD07G1264500, MD15G1142500
12. (S)-2,3,4,5-tetrahydrodipicolinate + L-glutamate + H2O + H+ <=> L,L-diaminopimelate + 2-oxoglutarate (EC 2.6.1.83; RXN-7737)
   enzyme: L,L-diaminopimelate aminotransferase, encoded by MD05G1111000, MD08G1221500, MD10G1114500, MD15G1412200, MD15G1412400, MD00G1080500, MD00G1080600
13. L,L-diaminopimelate => meso-diaminopimelate (EC 5.1.1.7; DIAMINOPIMEPIM-RXN)
   enzyme: diaminopimelate epimerase, encoded by MD04G1119400, MD07G1084600, MD07G1085800, MD12G1136700
14. meso-diaminopimelate + H+ => L-lysine + CO2 (EC 4.1.1.20; DIAMINOPIMDECARB-RXN)
   enzyme: diaminopimelate decarboxylase, encoded by MD05G1063100, MD10G1070600, MD11G1199400
[L-threonine biosynthesis]
15. O-phospho-L-homoserine + H2O => phosphate + L-threonine (EC 4.2.3.1; THRESYN-RXN)
   enzyme: threonine synthase, encoded by MD02G1014500, MD09G1187000, MD15G1212700, MD17G1171300
   follows step 4

Genes (41): MD05G1003800, MD09G1003700, MD10G1004700, MD16G1129600, MD17G1007300, MD13G1019500, MD13G1041100, MD16G1017700, MD05G1004700, MD11G1179300, MD10G1142000, MD03G1200800, MD11G1217800, MD11G1218500, MD11G1179000, MD12G1008100, MD14G1005500, MD02G1201600, MD01G1197000, MD01G1197100, MD02G1000400, MD07G1264500, MD15G1142500, MD05G1111000, MD08G1221500, MD10G1114500, MD15G1412200, MD15G1412400, MD00G1080500, MD00G1080600, MD04G1119400, MD07G1084600, MD07G1085800, MD12G1136700, MD05G1063100, MD10G1070600, MD11G1199400, MD02G1014500, MD09G1187000, MD15G1212700, MD17G1171300
